cholesterol biosynthesis (plants, early side-chain reductase)

Organism: Solanum lycopersicum
Source: TomatoCyc table of 20230103 (computationally predicted pathway/genome database)

Reactions in order:
1. cycloartenol + NADPH + H+ => 24(25)-dihydrocycloartenol + NADP+ (EC 1.3.1.72; RXN-4282)
   enzyme: cycloartenol side chain reductase, encoded by SSR2
2. 24(25)-dihydrocycloartenol + 6 ferrocytochrome b5 + 3 dioxygen + 5 H+ => (3β,9β)-4α-demethyl-4α-carboxy-9,19-cyclolanost-3-ol + 6 ferricytochrome b5 + 4 H2O (EC 1.14.18.9; RXN-20433)
   enzyme: cycloartanol C-4α-methyl-monooxygenase, encoded by SMO3
3. (3β,9β)-4α-demethyl-4α-carboxy-9,19-cyclolanost-3-ol + NAD+ => 31-norcycloartanone + NADH + CO2 (EC 1.1.1.418; RXN-20434)
   enzyme: (3β,9β)-4α-demethyl-4α-carboxy-9,19-cyclolanost-3-ol 3-dehydrogenase, encoded by 3βHSD-2
4. 31-norcycloartanone + NADPH + H+ => 31-norcycloartanol + NADP+ (EC 1.1.1.270; RXN-20435)
   enzyme: 31-norcycloartanone reductase, encoded by GAME25
5. 31-norcycloartanol => 4α,14α-dimethyl-cholesta-8-enol (EC 5.5.1.9; RXN-20436)
   enzyme: 31-norcycloartanol isomerase, encoded by CPI
6. 4α,14α-dimethyl-cholesta-8-enol + 3 dioxygen + 3 reduced [NADPH-hemoprotein reductase] => 4α-methyl-cholesta-8,14-dienol + formate + 4 H2O + 3 oxidized [NADPH-hemoprotein reductase] + H+ (EC 1.14.14.154; RXN-20438)
   enzyme: 4α,14α-dimethyl-cholesta-8-enol 14α-demethylase, encoded by CYP51
7. 4α-methyl-cholesta-8,14-dienol + NADPH + H+ => 4α-methyl-cholesta-8-enol + NADP+ (EC 1.3.1.70; RXN-20439)
   enzyme: 4α-methyl-cholesta-8,14-dienol reductase, encoded by C14-R
8. 4α-methyl-cholesta-8-enol <=> 4α-methyl-5α-cholest-7-en-3β-ol (EC 5.3.3.5; RXN-4286)
   enzyme: 4α-methyl-5α-cholesta-8-en-3-ol isomerase, encoded by 8,7 SI
9. 4α-methyl-5α-cholest-7-en-3β-ol + 6 ferrocytochrome b5 + 3 dioxygen + 5 H+ => 4α-carboxy-5α-cholest-7-en-3β-ol + 6 ferricytochrome b5 + 4 H2O (EC 1.14.18.M9; RXN-20440)
   enzyme: 4α-methyl 5α-cholest-7-3n-3β-ol-methyl-monooxygenase, encoded by SMO4
10. 4α-carboxy-5α-cholest-7-en-3β-ol + NAD+ => lathosterone + NADH + CO2 (EC 1.1.1.418; RXN-20441)
   enzyme: 4α-carboxy-5α-cholest-7-en-3β-ol 3-dehydrogenase, encoded by 3βHSD-2
11. lathosterone + NADPH + H+ => lathosterol + NADP+ (EC 1.1.1.270; RXN-20442)
   enzyme: lathosterone reductase, encoded by GAME25
12. lathosterol + 2 ferrocytochrome b5 + dioxygen + 2 H+ => 7-dehydrocholesterol + 2 ferricytochrome b5 + 2 H2O (EC 1.14.19.20; 1.14.21.6-RXN)
   enzyme: lathosterol 5(6)-desaturase, encoded by C5-SD2
   enzyme: Delta(7)-sterol 5(6)-desaturase, encoded by Solyc02g086190.3, Solyc02g086180.4, Solyc02g063240.4
13. 7-dehydrocholesterol + NADPH + H+ => cholesterol + NADP+ (EC 1.3.1.21; RXN66-323)
   enzyme: 7-dehydrocholesterol reductase, encoded by 7-DR2, Solyc01g009310.3, Solyc06g074090.3

Genes (16): SSR2, SMO3, 3βHSD-2, GAME25, CPI, CYP51, C14-R, 8,7 SI, SMO4, C5-SD2, Solyc02g086190, C5-SD, Solyc02g063240, 7-DR2, Solyc01g009310, DWF5-2

Identifier: PWY18C3-1
Pathway class: Sterol Biosynthesis
Linked pathways: cycloartenol -> cycloartenol biosynthesis; cholesterol -> solasodine and soladulcidine biosynthesis
Expected taxonomic range: Viridiplantae
Expected taxonomic range: Viridiplantae
References: PMID 4207200, 10852933, 25556315, 11393511, 20935049, 11125077, 11519011, 12692338, 12226510, 23717318, 17157337, 16298403, 23788733, 22180624, 17090106, 23473422, 21902244, 26671544, 26276843, 8031136, 21147141, 26876023, 28005066, 25217510

Summary (from the reference record of this pathway):
Until recently the biosynthesis of cholesterol in plants was poorly understood and only a few enzymes involved in this pathway had been characterized [PMID 25217510]. On the other hand, this pathway has been elucidated in much more detail in animals (see for instance superpathway of cholesterol biosynthesis) [PMID 21902244]. Cholesterol has been found in plants at much lower concentrations than in animals, i.e. 1-2% of the total sterols but can accumulate to significant higher levels in Solanaceae. The more prominent sterols in plants, which have been investigated in more detail are the phytosterols (C24-alkylsterols), (see phytosterol biosynthesis (plants)). The observation that cholesterol level and steroidal glycoalkaloid biosynthesis in potato appeared to be connected confirmed previous results and laid the foundation to studies that implicated the involvement of cholesterol in the biosynthesis of steroidal glycoalkaloids [PMID 23473422]. Because of their adverse effects in human diet steroidal glycoalkaloids are considered a health threat [PMID 17090106], a fact which in view of the advantageous pharmaceutical properties of steroidal glycoalkaloids resulted in considerable efforts to elucidate the underlying pathways of cholesterol, α-tomatine in tomato (see solasodine and soladulcidine biosynthesis, α-tomatine biosynthesis) [PMID 22180624, 23788733] and α-chaconine and α-solanine in potato (see α-solanine/α-chaconine biosynthesis) [PMID 16298403, 17157337]. Furthermore, cholesterol is an important component of membranes and protective surface layers and gives rise to phytoecdysteroids [PMID 11393511, 25556315]. The finding that cholesterol is usually present in plants in only diminutive amounts but rises to significant higher levels in members of the Solaneceae family suggests that the biosynthesis of cholesterol in those species might be distinct from that of other plants. For instance, in Nicotiana benthamiana the level of cholesterol reaches up to 12% of the total sterols in this plant [PMID 26671544]. The cholesterol biosynthetic pathway is the gateway to various steroids and vitamins, e.g. vitamin D3 (see vitamin D3 biosynthesis) [PMID 23717318]. Metabolic intermediates such as cycloartenol and desmosterol are branching points that either give way to plant C-24 alkylsterols (see phytosterol biosynthesis (plants)) or cholesterol. That depends on the activity of basically two enzymes competing for those substrates, i.e. the sterol C-24 methyltransferase 1 which steers the flux of carbon towards C-24 alkylsterols and in doing so lowers cholesterol biosynthesis [PMID 10852933, 12226510, 12692338] and the sterol side chain reductase (SSR2) which has been shown to form respective precursor and cholesterol by reducing the side chain of cycloartenol and desmosterol [PMID 25217510]. Using the human 24-dehydrocholesterol reductase (DHCR24) [PMID 11519011] as probe and performing an blast against the potato unigene database [PMID 11125077] and the tomato database [PMID 20935049] resulted in the identification of cDNA's (SSR2s) which encoded sterol side chain reductases in potato and tomato able to carry out the reduction of cycloartenol to form cycloartanol and desmosterol to yield cholesterol, respectively [PMID 25217510]. The SSR2 cDNA of tomato was then used in a similar fashion to identify the entire set of cholesterogenesis genes in Solanum lycopersicum and Nicotiana benthamiana, and translating this information into the reaction sequence required for the biosynthesis of cholesterol in plants [PMID 28005066, 26876023]. It was found that the catalyzing proteins of this pathway often are promiscuous and are active in related pathways such as phytosterol biosynthesis (plants) as well. This is in accordance with the evolutionary 'patchwork' hypothesis, proposing that ancestral enzymes with low substrate specificity develop narrower specificities through duplication and diversification over time, which eventually result in the genesis of new pathways with enzymes of new catalytic properties [PMID 4207200, 26276843]. This is exemplified by the C4-demethylation complex formed by sterol methyl oxidases (SMO's), 3β-hydroxysteroid dehydrogenase/C4-decarboxylase (3βHSD), and 3-oxosteroid reductase (SDR) [PMID 8031136, 21902244, 21147141]. In the cholesterol biosynthesis (plants) the tomato and Nicotiana benthamiana SMO3 and 4 encoded proteins have been found to be specific for this pathway, whereas the SMO1 and 2 encoded proteins are catalyzing reactions in the phytosterol biosynthesis (plants). Since both groups of SMO's are in a multi-enzyme complex with the promiscuous 3βHSD and SDR encoded proteins, the specificity of the SMO's determines in what pathway, cholesterol biosynthesis (plants) or phytosterol biosynthesis (plants), those enzyme complexes operate [PMID 28005066, 26876023].
